Target: XP+228753
Organism: Rattus norvegicus (translated from human by orthology)
Evidence: text mining, prediction, high-throughput screens or automatic expansion of pathway diagrams; not curated as such by hand
Identifier: XP_228753

Text-mined or predicted regulation:
Phosphorylation at Ser21 by Cdk2 [KEA; PMID 17570479]; Mapk8 [KEA; PMID 17570479]